# Vesicle trafficking > multi-pathway trafficking regulation > clathrin coated vesicle (CCV) machinery > AP-1 trans-Golgi network cargo adaptor complex

Organism: Solanum lycopersicum
Source: MapMan bin assignment (MapMan store resource 539)

Vesicle trafficking > multi-pathway trafficking regulation > clathrin coated vesicle (CCV) machinery > AP-1 trans-Golgi network cargo adaptor complex > large subunit gamma (AP1G) (2):
LOC101262006, LOC101256586

Vesicle trafficking > multi-pathway trafficking regulation > clathrin coated vesicle (CCV) machinery > AP-1 trans-Golgi network cargo adaptor complex > large subunit beta (AP1/2B) (1):
- LOC101252011 (beta-adaptin-like protein C)

Vesicle trafficking > multi-pathway trafficking regulation > clathrin coated vesicle (CCV) machinery > AP-1 trans-Golgi network cargo adaptor complex > medium subunit mu (AP1M) (2):
- LOC101264626 (AP-1 complex subunit mu-2)
- Solyc06g071650

Vesicle trafficking > multi-pathway trafficking regulation > clathrin coated vesicle (CCV) machinery > AP-1 trans-Golgi network cargo adaptor complex > small subunit sigma (AP1S) (1):
LOC101260000

Identifier: 22.5.1.2
Parent bin: Vesicle trafficking > multi-pathway trafficking regulation > clathrin coated vesicle (CCV) machinery
Child terms with annotated genes: Vesicle trafficking > multi-pathway trafficking regulation > clathrin coated vesicle (CCV) machinery > AP-1 trans-Golgi network cargo adaptor complex > large subunit gamma (AP1G) (2); Vesicle trafficking > multi-pathway trafficking regulation > clathrin coated vesicle (CCV) machinery > AP-1 trans-Golgi network cargo adaptor complex > large subunit beta (AP1/2B) (1); Vesicle trafficking > multi-pathway trafficking regulation > clathrin coated vesicle (CCV) machinery > AP-1 trans-Golgi network cargo adaptor complex > medium subunit mu (AP1M) (2); Vesicle trafficking > multi-pathway trafficking regulation > clathrin coated vesicle (CCV) machinery > AP-1 trans-Golgi network cargo adaptor complex > small subunit sigma (AP1S) (1)
